# RNA biosynthesis > RNA polymerase II-dependent transcription > transcription elongation > ELONGATOR transcription elongation complex > component ELP5

Organism: Cenchrus purpureus
Source: MapMan bin assignment (PLAZA 5.0)

Genes assigned to this bin (2):
- GWHGAORA054963
- GWHGAORA026636

Identifier: 15.3.5.2.5
Parent bin: RNA biosynthesis > RNA polymerase II-dependent transcription > transcription elongation > ELONGATOR transcription elongation complex
